MapMan bin: Nutrient uptake > nitrogen assimilation > nitrate uptake system > nitrate transporter (NRT2)
Species: Solanum lycopersicum
Database: MapMan bin assignment (MapMan store resource 539)
Identifier: 25.1.2.5
Parent bin: Nutrient uptake > nitrogen assimilation > nitrate uptake system

Genes assigned to this bin (6):
- Solyc11g069735
- Solyc02g067790
- LOC101247028 (high affinity nitrate transporter 2.4-like)
- LOC101251152 (high affinity nitrate transporter 2.4-like)
- Solyc06g074990
- LOC101250864 (high affinity nitrate transporter 2.4-like)
